Aromatic Compound degradation in Flavobacterium enshiense DK69
Subsystem of EMBL GEMs Flavobacterium enshiense DK69, a genome-scale metabolic model of Flavobacterium enshiense DK69. It holds 5 reactions and 2 genes.
The model file names no subsystems; reactions are grouped by the subsystem or pathway that their identifiers have in BiGG, VMH, KEGG or MetaCyc, so a group may be only a fragment of its pathway.

1. Benzoate CoA ligase, EC 6.2.1.25
   ATP + CoA + 4 H+ + Benzoate -> AMP + Diphosphate + Benzoyl-CoA  (cytosol)
   Genes: WP_023572479.1

2. Succinyl:benzoate CoA transferase
   4 H+ + Succinyl-CoA + Benzoate <-> Succinate + Benzoyl-CoA  (cytosol)
   Genes: WP_023573431.1

3. Succinyl:4-hydroxybenzoate CoA transferase
   4-Hydroxybenzoate + Succinyl-CoA <-> Succinate + 4 hydroxybenoyl CoA  (cytosol)
   Genes: WP_023573431.1

4. 4-hydroxybenzoate--coenzyme A ligase, EC 6.2.1.27
   4-Hydroxybenzoate + ATP + CoA -> AMP + Diphosphate + 4 hydroxybenoyl CoA  (cytosol)
   Genes: WP_023572479.1

5. P-cresol methylhydroxylase / 4-hydroxybenzyl alcohol dehydrogenase(membrane bound, enzyme)
   Menaquinone 8 [cytosol] + 4-Hydroxy-benzyl alcohol [periplasm] -> Menaquinol 8 [cytosol] + 4-Hydroxybenzaldehyde [periplasm]

Genes: WP_023572479.1, WP_023573431.1